germacrene biosynthesis

Organism: Linum usitatissimum
Source: FlaxCyc enzyme list, placed on PMN pathways by enzyme name (computationally predicted pathway/genome database)

Reaction steps:
1. (2E,6E)-farnesyl diphosphate => (E,E)-germacrene B + diphosphate (EC 4.2.3.71; RXN-8553)
   no enzyme is linked to this step in the database
2. (2E,6E)-farnesyl diphosphate => germacrene C + diphosphate (EC 4.2.3.60; RXN-8561)
   no enzyme is linked to this step in the database
3. (2E,6E)-farnesyl diphosphate => (-)-germacrene D + diphosphate (EC 4.2.3.75; RXN-8562)
   enzyme: (+)-germacrene D synthase, encoded by LUS10031353.G
4. (2E,6E)-farnesyl diphosphate => (+)-germacrene D + diphosphate (EC 4.2.3.77; RXN-8939)
   enzyme: (+)-germacrene D synthase, encoded by LUS10031353.G
5. (2E,6E)-farnesyl diphosphate => (+)-(R)-germacrene-A + diphosphate (EC 4.2.3.23; RXN-11527)
   no enzyme is linked to this step in the database

Genes (1): LUS10031353.G

Identifier: PWY-5733
Synonyms: germacrene pathway
Pathway class: Sesquiterpenoid Biosynthesis
Linked pathways: germacrene A -> costunolide biosynthesis I; (2E,6E)-farnesyl diphosphate -> trans, trans-farnesyl diphosphate biosynthesis
Expected taxonomic range: Magnoliopsida
Expected taxonomic range: Magnoliopsida
References: PMID 14756770, 16839518, 9701594, 12127586, 9482865, 12031443

Summary (from the reference record of this pathway):
Germacrenes are the bitter sesquiterpene olefins produced by a number of plants as compounds that possess antifeedant, antimicrobial and insecticidal properties and they are also insect pheromones. There are 4 known types of germacrenes, germacrene A, (E,E)-germacrene B, germacrene C, (-)-germacrene D, which are unstable due to their susceptibility to proton-induced cyclization towards α-selinen and β-selinene [PMID 9701594]. Most of these compounds can exist as enantiomers. germacrene A is postulated to be an intermediate bound to sesquiterpene cyclase in biosynthesis of patchoulol, aristolochene, capsidiol and vetispiradiene. (-)-germacrene D role in insect response studies shows that, the insect neurons targetting this compound, is highly selective for it amongst a host of similar compounds and conveys the significance of compounds as biological signals to the insects. Germacrene synthases, the specific sesquiterpene synthase that cyclizes (2E,6E)-farnesyl diphosphate into germacrenes have been isolated from a number of plants including, Solidago canadensis [PMID 12127586], Solanum lycopersicum [PMID 9482865], Lactuca sativa [PMID 12031443] and others. The enantiomeric-specific synthases produce different enantiomeric products [PMID 16839518]. The biosynthesis of these compounds involves stereoselective oxidizing enzymes that might be useful as catalysts in organic syntheses [PMID 9701594]. Active site modification and mutagenesis studies show that subtle changes in the active site residues are necessary for carrying out the synthesis of enantiomeric germacrenes [PMID 12127586].
